L-alanine degradation via dehydrogenase pathway in Streptosporangium album

Class: Amino-acid degradation. Proteins placed by automatic annotation (unreviewed entries).

Sub-pathway: NH(3) and pyruvate from L-alanine
Step 1 of 1: alanine dehydrogenase (EC 1.4.1.1). Genes: FHR32_004380 (A0A7W7RXL9), FHR32_005499 (A0A7W7S068)
  L-alanine + NAD(+) + H2O = pyruvate + NH4(+) + NADH + H(+) [RHEA:18405]
